# Pyrimidine metabolism - Pseudomonas shahriarae
KEGG pathway pshh00240
Organism: Pseudomonas shahriarae (Prokaryotes > Bacteria > other Gammaproteobacteria > Pseudomonas)
The steps and any description are KEGG's general ones. This genome's genes are matched to them by orthology.
Class: Metabolism > Nucleotide metabolism

## Pyrimidine degradation, uracil => beta-alanine, thymine => 3-aminoisobutanoate (module M00046, complete in this genome)
Step 1: Uracil <=> 5,6-Dihydrouracil. 5,6-Dihydrouracil + NAD+ <=> Uracil + NADH + H+ (R00977, EC 1.3.1.1). Catalysed by dihydropyrimidine dehydrogenase (NAD+) subunit PreT: HU773_016880; dihydropyrimidine dehydrogenase (NAD+) subunit PreA: preA (HU773_016885).
Step 2: 5,6-Dihydrouracil <=> 3-Ureidopropionate. 5,6-Dihydrouracil + H2O <=> 3-Ureidopropionate (R02269, EC 3.5.2.2). Catalysed by dihydropyrimidinase: hydA (HU773_016875).
Step 3: 3-Ureidopropionate => beta-Alanine. 3-Ureidopropionate + H2O <=> beta-Alanine + CO2 + Ammonia (R00905, EC 3.5.1.6). Catalysed by beta-ureidopropionase / N-carbamoyl-L-amino-acid hydrolase: HU773_011545, HU773_016865, HU773_017725.
Step 4: New starting compound: Thymine <=> (R)-5,6-Dihydrothymine. (R)-5,6-Dihydrothymine + NAD+ <=> Thymine + NADH + H+ (R11026, EC 1.3.1.1). Catalysed by dihydropyrimidine dehydrogenase (NAD+) subunit PreT: HU773_016880; dihydropyrimidine dehydrogenase (NAD+) subunit PreA: preA.
Step 5: (R)-5,6-Dihydrothymine <=> (R)-3-Ureidoisobutyrate. (R)-5,6-Dihydrothymine + H2O <=> (R)-3-Ureidoisobutyrate (R03055, EC 3.5.2.2). Catalysed by dihydropyrimidinase: hydA.
Step 6: (R)-3-Ureidoisobutyrate => (R)-3-Amino-2-methylpropanoate. (R)-3-Ureidoisobutyrate + H2O <=> (R)-3-Amino-2-methylpropanoate + CO2 + Ammonia (R04666, EC 3.5.1.6). Catalysed by beta-ureidopropionase / N-carbamoyl-L-amino-acid hydrolase: HU773_011545, HU773_016865, HU773_017725.

## Pyrimidine deoxyribonucleotide biosynthesis, UDP => dTTP (module M00938, complete in this genome)
Step 1: UDP => dUDP. dUDP + Thioredoxin disulfide + H2O <=> Thioredoxin + UDP (R02018, EC 1.17.4.1). Catalysed by ribonucleoside-diphosphate reductase alpha chain: HU773_020670; ribonucleoside-diphosphate reductase beta chain: HU773_012515, HU773_020910.
Step 2: dUDP <=> dUTP. ATP + dUDP <=> ADP + dUTP (R02331, EC 2.7.4.6). Catalysed by nucleoside-diphosphate kinase: ndk (HU773_006105).
Step 3: dUTP => dUMP. dUTP + H2O <=> dUMP + Diphosphate (R02100, EC 3.6.1.23). Catalysed by dUTP diphosphatase: dut (HU773_000115).
Step 4: dUMP => dTMP. dUMP + 5,10-Methylenetetrahydrofolate <=> Dihydrofolate + dTMP (R02101, EC 2.1.1.45). Catalysed by thymidylate synthase: HU773_026600.
Step 5: dTMP => dTDP. ATP + dTMP <=> ADP + dTDP (R02094, EC 2.7.4.9). Catalysed by dTMP kinase: tmk (HU773_020420).
Step 6: dTDP <=> dTTP. ATP + dTDP <=> ADP + dTTP (R02093, EC 2.7.4.6). Catalysed by nucleoside-diphosphate kinase: ndk.

## Pyrimidine ribonucleotide biosynthesis, UMP => UDP/UTP,CDP/CTP (module M00052, complete in this genome)
Step 1: UMP <=> UDP. ATP + UMP <=> ADP + UDP (R00158, EC 2.7.4.22). Catalysed by uridylate kinase: pyrH (HU773_006705).
Step 2: UDP <=> UTP. ATP + UDP <=> ADP + UTP (R00156, EC 2.7.4.6). Catalysed by nucleoside-diphosphate kinase: ndk.
Step 3: UTP => CTP. ATP + UTP + Ammonia <=> ADP + Orthophosphate + CTP (R00571, EC 6.3.4.2). Catalysed by CTP synthase: HU773_006785. Alternatively: ATP + UTP + L-Glutamine + H2O <=> ADP + Orthophosphate + CTP + L-Glutamate (R00573, EC 6.3.4.2). Catalysed by CTP synthase: HU773_006785.
Step 4: CTP <=> CDP. ATP + CDP <=> ADP + CTP (R00570, EC 2.7.4.6). Catalysed by nucleoside-diphosphate kinase: ndk.

## Deoxyribonucleotide biosynthesis, ADP/GDP/CDP/UDP => dATP/dGTP/dCTP/dUTP (module M00053, complete in this genome)
Step 1: ADP => dADP. dADP + Thioredoxin disulfide + H2O <=> Thioredoxin + ADP (R02017, EC 1.17.4.1). Catalysed by ribonucleoside-diphosphate reductase alpha chain: HU773_020670; ribonucleoside-diphosphate reductase beta chain: HU773_012515, HU773_020910.
Step 2: dADP => dATP. ATP + dADP <=> ADP + dATP (R01137, EC 2.7.4.6). Catalysed by nucleoside-diphosphate kinase: ndk.
Step 3: New starting compound: GDP => dGDP. dGDP + Thioredoxin disulfide + H2O <=> GDP + Thioredoxin (R02019, EC 1.17.4.1). Catalysed by ribonucleoside-diphosphate reductase alpha chain: HU773_020670; ribonucleoside-diphosphate reductase beta chain: HU773_012515, HU773_020910.
Step 4: dGDP => dGTP. ATP + dGDP <=> ADP + dGTP (R01857, EC 2.7.4.6). Catalysed by nucleoside-diphosphate kinase: ndk.
Step 5: New starting compound: CDP => dCDP. dCDP + Thioredoxin disulfide + H2O <=> Thioredoxin + CDP (R02024, EC 1.17.4.1). Catalysed by ribonucleoside-diphosphate reductase alpha chain: HU773_020670; ribonucleoside-diphosphate reductase beta chain: HU773_012515, HU773_020910.
Step 6: dCDP <=> dCTP. ATP + dCDP <=> ADP + dCTP (R02326, EC 2.7.4.6). Catalysed by nucleoside-diphosphate kinase: ndk.
Step 7: New starting compound: UDP => dUDP. Reaction R02018 (HU773_020670, HU773_012515, HU773_020910), as in step 1 of module M00938.
Step 8: dUDP <=> dUTP. Reaction R02331 (ndk), as in step 2 of module M00938.

## De novo pyrimidine biosynthesis, glutamine (+ PRPP) => UMP (module M00051, partly present)
Step 1: L-Glutamine => Carbamoyl phosphate. 2 ATP + L-Glutamine + HCO3- + H2O <=> 2 ADP + Orthophosphate + L-Glutamate + Carbamoyl phosphate (R00575, EC 6.3.5.5). Catalysed by carbamoyl-phosphate synthase large subunit: carB (HU773_004610); carbamoyl-phosphate synthase small subunit: carA (HU773_004605).
Step 2: Carbamoyl phosphate => N-Carbamoyl-L-aspartate. Carbamoyl phosphate + L-Aspartate <=> Orthophosphate + N-Carbamoyl-L-aspartate (R01397, EC 2.1.3.2). Catalysed by aspartate carbamoyltransferase catalytic subunit: HU773_026330.
Step 3: N-Carbamoyl-L-aspartate <=> (S)-Dihydroorotate. (S)-Dihydroorotate + H2O <=> N-Carbamoyl-L-aspartate (R01993, EC 3.5.2.3). Catalysed by dihydroorotase: HU773_000775, pyrC (HU773_022230), HU773_026335.
Step 4: (S)-Dihydroorotate <=> Orotate. (S)-Dihydroorotate + Quinone <=> Orotate + Hydroquinone (R01868, EC 1.3.5.2). Catalysed by dihydroorotate dehydrogenase: HU773_019970.
Step 5: Orotate + 5-Phospho-alpha-D-ribose 1-diphosphate <=> Orotidine 5'-phosphate. Orotidine 5'-phosphate + Diphosphate <=> Orotate + 5-Phospho-alpha-D-ribose 1-diphosphate (R01870, EC 2.4.2.10). Catalysed by orotate phosphoribosyltransferase: pyrE (HU773_000130).
Step 6: Orotidine 5'-phosphate => UMP. Orotidine 5'-phosphate <=> UMP + CO2 (R00965, EC 4.1.1.23). Catalysed by orotidine-5'-phosphate decarboxylase: pyrF (HU773_008990).

## Further reactions
- 3-Oxopropanoate => 3-Hydroxypropanoate. 3-Hydroxypropanoate + NADP+ <=> 3-Oxopropanoate + NADPH + H+ (R09289, EC 1.1.1.-). Catalysed by 3-hydroxy acid dehydrogenase / malonic semialdehyde reductase: HU773_003490.
- Uracil => UMP. UMP + Diphosphate <=> Uracil + 5-Phospho-alpha-D-ribose 1-diphosphate (R00966, EC 2.4.2.9). Catalysed by uracil phosphoribosyltransferase: upp (HU773_023335); pyrimidine operon attenuation protein / uracil phosphoribosyltransferase: pyrR (HU773_026325).
- UMP => Uridine. UMP + H2O <=> Uridine + Orthophosphate (R00963, EC 3.1.3.5). Catalysed by 5'-nucleotidase: HU773_010170; 5'/3'-nucleotidase: surE (HU773_006835).
- UMP => Uracil. UMP + H2O <=> Uracil + D-Ribose 5-phosphate (R12955, EC 3.2.2.10). Catalysed by pyrimidine/purine-5'-nucleotide nucleosidase: ppnN (HU773_019355).
- Uridine <=> Uracil. Uridine + Orthophosphate <=> Uracil + alpha-D-Ribose 1-phosphate (R01876, EC 2.4.2.2). Catalysed by purine/pyrimidine-nucleoside phosphorylase: HU773_010425.
- dUMP => dUDP. ATP + dUMP <=> ADP + dUDP (R02098, EC 2.7.4.9). Catalysed by dTMP kinase: tmk.
- dUMP => Deoxyuridine. dUMP + H2O <=> Deoxyuridine + Orthophosphate (R02102, EC 3.1.3.5). Catalysed by 5'-nucleotidase: HU773_010170; 5'/3'-nucleotidase: surE.
- dTMP => Thymidine. dTMP + H2O <=> Thymidine + Orthophosphate (R01569, EC 3.1.3.5). Catalysed by 5'-nucleotidase: HU773_010170; 5'/3'-nucleotidase: surE.
- dTMP => Thymine. dTMP + H2O <=> Thymine + 2-Deoxy-D-ribose 1-phosphate (R12956, EC 3.2.2.10). Catalysed by pyrimidine/purine-5'-nucleotide nucleosidase: ppnN.
- Thymidine <=> Thymine + 2-Deoxy-D-ribose 1-phosphate. Thymidine + Orthophosphate <=> Thymine + 2-Deoxy-D-ribose 1-phosphate (R01570, EC 2.4.2.2). Catalysed by purine/pyrimidine-nucleoside phosphorylase: HU773_010425.
- dTTP => dTMP. dTTP + H2O <=> dTMP + Diphosphate (R11323, EC 3.6.1.9, 3.6.1.-). Catalysed by nucleoside triphosphate diphosphatase: mazG (HU773_008065); nucleoside triphosphate pyrophosphatase: HU773_023500.
- UTP => UMP. UTP + H2O <=> UMP + Diphosphate (R00662, EC 3.6.1.9, 3.6.1.-). Catalysed by nucleoside triphosphate diphosphatase: mazG; nucleoside triphosphate pyrophosphatase: HU773_023500; UTP pyrophosphatase: HU773_026025.
- UTP => dUTP. UTP + Formate <=> dUTP + CO2 + H2O (R11635, EC 1.1.98.6). Catalysed by ribonucleoside-triphosphate reductase (formate): HU773_014990.
- CTP => CMP. CTP + H2O <=> CMP + Diphosphate (R00515, EC 3.6.1.9, 3.6.1.-). Catalysed by nucleoside triphosphate diphosphatase: mazG; nucleoside triphosphate pyrophosphatase: HU773_023500.
- CMP => Cytosine. CMP + H2O <=> Cytosine + D-Ribose 5-phosphate (R00510, EC 3.2.2.10). Catalysed by pyrimidine/purine-5'-nucleotide nucleosidase: ppnN.
- Cytosine => Uracil. Cytosine + H2O <=> Uracil + Ammonia (R00974, EC 3.5.4.1). Catalysed by cytosine/creatinine deaminase: codA (HU773_017475).
- Cytosine <=> Cytidine. Cytidine + Orthophosphate <=> Cytosine + alpha-D-Ribose 1-phosphate (R02296, EC 2.4.2.2). Catalysed by purine/pyrimidine-nucleoside phosphorylase: HU773_010425.
- CMP => Cytidine. CMP + H2O <=> Cytidine + Orthophosphate (R00511, EC 3.1.3.5). Catalysed by 5'-nucleotidase: HU773_010170; 5'/3'-nucleotidase: surE.
- CMP <=> CDP. ATP + CMP <=> ADP + CDP (R00512, EC 2.7.4.25). Catalysed by CMP/dCMP kinase: cmk (HU773_009905).
- dCMP => Deoxycytidine. dCMP + H2O <=> Deoxycytidine + Orthophosphate (R01664, EC 3.1.3.5). Catalysed by 5'-nucleotidase: HU773_010170; 5'/3'-nucleotidase: surE.
- dCMP <=> dCDP. ATP + dCMP <=> ADP + dCDP (R01665, EC 2.7.4.25). Catalysed by CMP/dCMP kinase: cmk.
- 2'-Deoxy-5-hydroxymethylcytidine-5'-diphosphate => 2'-Deoxy-5-hydroxymethylcytidine-5'-triphosphate. 2'-Deoxy-5-hydroxymethylcytidine-5'-diphosphate + ATP <=> 2'-Deoxy-5-hydroxymethylcytidine-5'-triphosphate + ADP (R00139, EC 2.7.4.6). Catalysed by nucleoside-diphosphate kinase: ndk.
- dCTP => dUTP. dCTP + H2O <=> dUTP + Ammonia (R02325, EC 3.5.4.13). Catalysed by dCTP deaminase: dcd (HU773_006860).
- CTP => dCTP. CTP + Formate <=> dCTP + CO2 + H2O (R11636, EC 1.1.98.6). Catalysed by ribonucleoside-triphosphate reductase (formate): HU773_014990.
- 5-Methylcytosine => Thymine. 5-Methylcytosine + H2O <=> Thymine + Ammonia (R01411, EC 3.5.4.1). Catalysed by cytosine/creatinine deaminase: codA.
- 3'-UMP => Uridine. 3'-UMP + H2O <=> Uridine + Orthophosphate (R01877, EC 3.1.3.6). Catalysed by 5'/3'-nucleotidase: surE.
- 3'-CMP => Cytidine. 3'-CMP + H2O <=> Cytidine + Orthophosphate (R02370, EC 3.1.3.6). Catalysed by 5'/3'-nucleotidase: surE.

## Modules complete in this genome
- Pyrimidine degradation, uracil => beta-alanine, thymine => 3-aminoisobutanoate (M00046)
- Pyrimidine ribonucleotide biosynthesis, UMP => UDP/UTP,CDP/CTP (M00052)
- Deoxyribonucleotide biosynthesis, ADP/GDP/CDP/UDP => dATP/dGTP/dCTP/dUTP (M00053)
- Pyrimidine deoxyribonucleotide biosynthesis, UDP => dTTP (M00938)
